Glycogen biosynthesis in Xylanimonas allomyrinae

Class: Glycan biosynthesis. Proteins placed by automatic annotation (unreviewed entries).

Member: glucose-1-phosphate adenylyltransferase (EC 2.7.7.27). Genes: glgC (ET495_03210, A0A4P6EME3)
  alpha-D-glucose 1-phosphate + ATP + H(+) = ADP-alpha-D-glucose + diphosphate [RHEA:12120]
Other members. Genes: glgB (ET495_07935, A0A4P6EP90)
